Cytoskeleton organisation > microtubular network > Kinesin microtubule-based motor protein activities > motor protein (Kinesin-13)
Chenopodium quinoa, MapMan bin assignment (MapMan store resource 546)

Identifier: 20.1.3.11
Parent bin: Cytoskeleton organisation > microtubular network > Kinesin microtubule-based motor protein activities

Genes assigned to this bin (6):
- aur62040369-ra
- aur62042933-ra
- aur62016459-ra
- aur62021508-ra
- aur62040731-ra
- aur62010998-ra
